A KEGG organism pathway
Organism: Limosilactobacillus allomucosae (Prokaryotes > Bacteria > Bacilli > Limosilactobacillus)
Derived from the reference map by orthology, which does not show that the pathway is active here.
Only part of this genome's gene assignments is listed here.

Genes
- ligA (ABC765_09440): DNA ligase (NAD+) [K01972; EC 6.5.1.2]
- polA (ABC765_08020): DNA polymerase I [K02335; EC 2.7.7.7]
- recJ (ABC765_03375): single-stranded-DNA-specific exonuclease [K07462; EC 3.1.-.-]
- mutM (ABC765_08015): formamidopyrimidine-DNA glycosylase [K10563; EC 3.2.2.23, 4.2.99.18]

Name of this pathway: Base excision repair - Limosilactobacillus allomucosae
KEGG pathway lalo03410
Class: Genetic Information Processing > Replication and repair
